Pyrimidine catabolism in Coprococcus comes ERR1204042
Subsystem of AGORA2 Coprococcus comes ERR1204042, a genome-scale metabolic model of Coprococcus comes ERR1204042, version 2.01. It holds 6 reactions and 6 genes.

reaction | equation | compartment | EC | gene rule | PMID
Cytidine Deaminase | Cytidine + H2O + H+ -> Ammonium + Uridine | cytosol | 3.5.4.5 | ERR1204042.contigs.RAST.CDS.2859 | -
Pyrimidine-Nucleoside Phosphorylase (Uracil) | phosphate + Uridine <-> alpha-D-Ribose 1-phosphate + uracil | cytosol | 2.4.2.2, 2.4.2.3 | ERR1204042.contigs.RAST.CDS.2857 or ERR1204042.contigs.RAST.CDS.509 | -
DCMP Deaminase | dCMP + H2O + H+ <-> dUMP + Ammonium | cytosol | 3.5.4.12 | ERR1204042.contigs.RAST.CDS.1280 | -
Deoxycytidine Deaminase | Deoxycytidine + H2O + H+ -> Deoxyuridine + Ammonium | cytosol | 3.5.4.5 | ERR1204042.contigs.RAST.CDS.2859 | -
DUTP Diphosphatase | dUTP + H2O -> dUMP + H+ + Diphosphate | cytosol | 3.6.1.-, 3.6.1.23, 3.6.1.9 | ERR1204042.contigs.RAST.CDS.748 | -
P1,P4-Bis(5-nucleosyl)-tetraphosphate nucleotidohydrolase | H2O + P1,P4-Bis(5-uridyl) tetraphosphate; UppppU <-> 2 H+ + UMP + UTP | cytosol | 3.6.1.17 | ERR1204042.contigs.RAST.CDS.1249 | -